Organism: Rotaria magnacalcarata. Proteins placed by automatic annotation (unreviewed entries).

Sub-pathway: acetoacetate and fumarate from L-phenylalanine
Step 1 of 6: phenylalanine 4-monooxygenase (EC 1.14.16.1). Genes: OVN521_LOCUS15361 (A0A816NMH8)
  (6R)-L-erythro-5,6,7,8-tetrahydrobiopterin + L-phenylalanine + O2 = (4aS,6R)-4a-hydroxy-L-erythro-5,6,7,8-tetrahydrobiopterin + L-tyrosine [RHEA:20273]
Step 2 of 6: tyrosine transaminase (EC 2.6.1.5); aromatic-amino-acid transaminase (EC 2.6.1.57). Genes: OVN521_LOCUS29364 (A0A820F180)
  L-tyrosine + 2-oxoglutarate = 3-(4-hydroxyphenyl)pyruvate + L-glutamate [RHEA:15093]
Step 5 of 6: maleylacetoacetate isomerase (EC 5.2.1.2). Genes: OVN521_LOCUS730 (A0A816VNX8)
  4-maleylacetoacetate = 4-fumarylacetoacetate [RHEA:14817]
Step 6 of 6: fumarylacetoacetase (EC 3.7.1.2). Genes: OVN521_LOCUS20106 (A0A816SF41)
  4-fumarylacetoacetate + H2O = acetoacetate + fumarate + H(+) [RHEA:10244]

Not placed at a step:
Other members. Genes: OVN521_LOCUS22301 (A0A816V7S3)

Pathway: L-phenylalanine degradation (amino-acid degradation) in Rotaria magnacalcarata.
